Organism: Triticum aestivum
Source: MapMan bin assignment (PLAZA 5.0)

Genes assigned to this bin (3):
- LOC123060835 (transcription elongation factor SPT6 homolog)
- LOC123137963 (transcription elongation factor SPT6 homolog)
- LOC123182461 (transcription elongation factor SPT6 homolog)

MapMan bin: RNA biosynthesis > RNA polymerase II-dependent transcription > transcription elongation > SPT6-IWS1 transcription elongation complex > component SPT6
Identifier: 15.3.5.4.1
Parent bin: RNA biosynthesis > RNA polymerase II-dependent transcription > transcription elongation > SPT6-IWS1 transcription elongation complex
